3-deoxy-D-manno-octulosonate biosynthesis in Leuconostoc litchii

Class: Carbohydrate biosynthesis. Proteins placed by automatic annotation (unreviewed entries).

Sub-pathway: 3-deoxy-D-manno-octulosonate from D-ribulose 5-phosphate
Step 2 of 3: 3-deoxy-8-phosphooctulonate synthase (EC 2.5.1.55). Genes: ESZ47_03130 (A0A6P2CPV1)
  D-arabinose 5-phosphate + phosphoenolpyruvate + H2O = 3-deoxy-alpha-D-manno-2-octulosonate-8-phosphate + phosphate [RHEA:14053]
